Organism: Candidatus Bodocaedibacter vickermanii. Proteins placed by automatic annotation (unreviewed entries).

Member: L-erythrulose-1-phosphate isomerase (EC 5.3.1.33). Genes: tpiA (CPBP_00748, A0A7L9RTM1)
  L-erythrulose 1-phosphate = D-erythrulose 4-phosphate [RHEA:49588]

Pathway: erythritol degradation (carbohydrate metabolism) in Candidatus Bodocaedibacter vickermanii.
